One subsystem of 9785 (GEMsforTrophicLevels), a genome-scale metabolic model of Loxodonta africana: 57 reactions and 3 genes.

1. HMR_2591, EC 2.3.1.21
   CoA + O-acetylcarnitine <-> acetyl-CoA + L-carnitine  (cytosol)
   Genes: CPT1B or CPT1A or ENSLAFG00000027232
   Evidence: PMID 14598172, 2351134, 6361812, 8132483

2. HMR_0159, EC 2.3.1.21
   butyryl-CoA + L-carnitine <-> CoA + O-butanoylcarnitine  (cytosol)
   Genes: CPT1B or CPT1A or ENSLAFG00000027232
   Evidence: PMID 12133002, 4475632, 5810070

3. HMR_2594, EC 2.3.1.21
   CoA + O-propanoylcarnitine <-> L-carnitine + propanoyl-CoA  (cytosol)
   Genes: CPT1B or CPT1A or ENSLAFG00000027232
   Evidence: PMID 12133002, 4475632, 5810070

4. HMR_2599, EC 2.3.1.21
   CoA + malonyl-carnitin <-> L-carnitine + malonyl-CoA  (cytosol)
   Genes: CPT1B or CPT1A or ENSLAFG00000027232
   Evidence: PMID 1735445, 1988962, 2355017, 6361812, 7892212

5. Carnitine O-Palmitoyltransferase, EC 2.3.1.21
   CoA + dodecanoylcarnitine <-> lauroyl-CoA + L-carnitine  (cytosol)
   Genes: CPT1B or CPT1A or ENSLAFG00000027232

6. HMR_2605, EC 2.3.1.21
   CoA + tridecanoylcarnitine <-> L-carnitine + tridecanoyl-CoA  (cytosol)
   Genes: CPT1B or CPT1A or ENSLAFG00000027232

7. Carnitine O-Palmitoyltransferase, EC 2.3.1.21
   CoA + tetradecanoylcarnitine <-> L-carnitine + myristoyl-CoA  (cytosol)
   Genes: CPT1B or CPT1A or ENSLAFG00000027232

8. Carnitine O-Palmitoyltransferase, EC 2.3.1.21
   (9E)-tetradecenoyl-CoA + L-carnitine <-> CoA + tetradecenoylcarnitine(5)  (cytosol)
   Genes: CPT1B or CPT1A or ENSLAFG00000027232

9. HMR_2614, EC 2.3.1.21
   (7Z)-tetradecenoyl-CoA + L-carnitine <-> CoA + tetradecenoylcarnitine(7)  (cytosol)
   Genes: CPT1B or CPT1A or ENSLAFG00000027232

10. Carnitine O-Palmitoyltransferase, EC 2.3.1.21
   5-tetradecenoyl-CoA + L-carnitine <-> CoA + tetradecenoylcarnitine(9)  (cytosol)
   Genes: CPT1B or CPT1A or ENSLAFG00000027232

11. HMR_2623, EC 2.3.1.21
   CoA + pentadecanoylcarnitine <-> L-carnitine + pentadecanoyl-CoA  (cytosol)
   Genes: CPT1B or CPT1A or ENSLAFG00000027232

12. HMR_2626, EC 2.3.1.21
   CoA + L-palmitoylcarnitine <-> L-carnitine + palmitoyl-CoA  (cytosol)
   Genes: CPT1B or CPT1A or ENSLAFG00000027232
   Evidence: PMID 1735445, 1988962, 2355017, 6361812, 7892212, 14517221, 9691089, 11790793, 14711372, 11356169, 9344464

13. Carnitine O-Palmitoyltransferase, EC 2.3.1.21
   7-hexadecenoyl-CoA + L-carnitine <-> CoA + hexadecenoylcarnitine(9)  (cytosol)
   Genes: CPT1B or CPT1A or ENSLAFG00000027232

14. HMR_2636, EC 2.3.1.21
   CoA + palmitoleoyl-carnitine <-> L-carnitine + palmitoleoyl-CoA  (cytosol)
   Genes: CPT1B or CPT1A or ENSLAFG00000027232
   Evidence: PMID 1735445, 1988962, 2355017, 6361812, 7892212

15. HMR_2642, EC 2.3.1.21
   CoA + heptadecanoylcarnitine <-> heptadecanoyl-CoA + L-carnitine  (cytosol)
   Genes: CPT1B or CPT1A or ENSLAFG00000027232

16. Carnitine O-Palmitoyltransferase, EC 2.3.1.21
   (10Z)-heptadecenoyl-CoA + L-carnitine <-> CoA + heptadecenoylcarnitine(7)  (cytosol)
   Genes: CPT1B or CPT1A or ENSLAFG00000027232

17. Carnitine O-Palmitoyltransferase, EC 2.3.1.21
   9-heptadecenoyl-CoA + L-carnitine <-> CoA + heptadecenoylcarnitine(8)  (cytosol)
   Genes: CPT1B or CPT1A or ENSLAFG00000027232

18. HMR_2654, EC 2.3.1.21
   CoA + stearoylcarnitine <-> L-carnitine + stearoyl-CoA  (cytosol)
   Genes: CPT1B or CPT1A or ENSLAFG00000027232

19. Carnitine O-Palmitoyltransferase, EC 2.3.1.21
   (13Z)-octadecenoyl-CoA + L-carnitine <-> CoA + octadecenoylcarnitine(5)  (cytosol)
   Genes: CPT1B or CPT1A or ENSLAFG00000027232

20. HMR_2660, EC 2.3.1.21
   CoA + octadecenoylcarnitine(7) <-> cis-vaccenoyl-CoA + L-carnitine  (cytosol)
   Genes: CPT1B or CPT1A or ENSLAFG00000027232

21. HMR_2663, EC 2.3.1.21
   CoA + L-oleoylcarnitine <-> L-carnitine + oleoyl-CoA  (cytosol)
   Genes: CPT1B or CPT1A or ENSLAFG00000027232
   Evidence: PMID 1735445, 1988962, 2355017, 6361812, 7892212

22. Carnitine O-Palmitoyltransferase, EC 2.3.1.21
   (9E)-octadecenoyl-CoA + L-carnitine <-> (9E)-octadecenoylcarnitine + CoA  (cytosol)
   Genes: CPT1B or CPT1A or ENSLAFG00000027232

23. Carnitine O-Palmitoyltransferase, EC 2.3.1.21
   (7Z)-octadecenoyl-CoA + L-carnitine <-> CoA + octadecenoylcarnitine(11)  (cytosol)
   Genes: CPT1B or CPT1A or ENSLAFG00000027232

24. HMR_2672, EC 2.3.1.21
   (6Z,9Z)-octadecadienoyl-CoA + L-carnitine <-> (6Z,9Z)-octadecadienoylcarnitine + CoA  (cytosol)
   Genes: CPT1B or CPT1A or ENSLAFG00000027232

25. Carnitine O-Palmitoyltransferase, EC 2.3.1.21
   CoA + nonadecanoylcarnitine <-> L-carnitine + nonadecanoyl-CoA  (cytosol)
   Genes: CPT1B or CPT1A or ENSLAFG00000027232

26. HMR_2678, EC 2.3.1.21
   CoA + eicosanoylcarnitine <-> eicosanoyl-CoA + L-carnitine  (cytosol)
   Genes: CPT1B or CPT1A or ENSLAFG00000027232

27. Carnitine O-Palmitoyltransferase, EC 2.3.1.21
   (13Z)-eicosenoyl-CoA + L-carnitine <-> CoA + eicosenoylcarnitine(7)  (cytosol)
   Genes: CPT1B or CPT1A or ENSLAFG00000027232

28. Carnitine O-Palmitoyltransferase, EC 2.3.1.21
   (11Z)-eicosenoyl-CoA + L-carnitine <-> CoA + eicosenoylcarnitine(9)  (cytosol)
   Genes: CPT1B or CPT1A or ENSLAFG00000027232

29. Carnitine O-Palmitoyltransferase, EC 2.3.1.21
   9-eicosenoyl-CoA + L-carnitine <-> CoA + eicosenoylcarnitine(11)  (cytosol)
   Genes: CPT1B or CPT1A or ENSLAFG00000027232

30. Carnitine O-Palmitoyltransferase, EC 2.3.1.21
   (8Z,11Z)-eicosadienoyl-CoA + L-carnitine <-> (8Z,11Z)-eicosadienoylcarnitine + CoA  (cytosol)
   Genes: CPT1B or CPT1A or ENSLAFG00000027232

31. Carnitine O-Palmitoyltransferase, EC 2.3.1.21
   (5Z,8Z,11Z)-eicosatrienoyl-CoA + L-carnitine <-> (5Z,8Z,11Z)-eicosatrienoylcarnitine + CoA  (cytosol)
   Genes: CPT1B or CPT1A or ENSLAFG00000027232

32. Carnitine O-Palmitoyltransferase, EC 2.3.1.21
   CoA + heneicosanoylcarnitine <-> heneicosanoyl-CoA + L-carnitine  (cytosol)
   Genes: CPT1B or CPT1A or ENSLAFG00000027232

33. Carnitine O-Palmitoyltransferase, EC 2.3.1.21
   CoA + docosanoylcarnitine <-> docosanoyl-CoA + L-carnitine  (cytosol)
   Genes: CPT1B or CPT1A or ENSLAFG00000027232

34. Carnitine O-Palmitoyltransferase, EC 2.3.1.21
   (13Z)-docosenoyl-CoA + L-carnitine <-> CoA + docosenoylcarnitine  (cytosol)
   Genes: CPT1B or CPT1A or ENSLAFG00000027232

35. Carnitine O-Palmitoyltransferase, EC 2.3.1.21
   (11Z)-docosenoyl-CoA + L-carnitine <-> CoA + docosenoylcarnitine(11)  (cytosol)
   Genes: CPT1B or CPT1A or ENSLAFG00000027232

36. Carnitine O-Palmitoyltransferase, EC 2.3.1.21
   CoA + octadecatrienoylcarnitine <-> L-carnitine + linolenoyl-CoA  (cytosol)
   Genes: CPT1B or CPT1A or ENSLAFG00000027232

37. HMR_2714, EC 2.3.1.21
   (6Z,9Z,12Z,15Z)-octadecatetraenoyl-CoA + L-carnitine <-> (6Z,9Z,12Z,15Z)-octadecatetraenoylcarnitine + CoA  (cytosol)
   Genes: CPT1B or CPT1A or ENSLAFG00000027232

38. HMR_2717, EC 2.3.1.21
   (8Z,11Z,14Z,17Z)-eicosatetraenoyl-CoA + L-carnitine <-> (8Z,11Z,14Z,17Z)-eicosatetraenoylcarnitine + CoA  (cytosol)
   Genes: CPT1B or CPT1A or ENSLAFG00000027232

39. HMR_2720, EC 2.3.1.21
   (5Z,8Z,11Z,14Z,17Z)-eicosapentaenoyl-CoA + L-carnitine <-> (5Z,8Z,11Z,14Z,17Z)-eicosapentaenoylcarnitine + CoA  (cytosol)
   Genes: CPT1B or CPT1A or ENSLAFG00000027232

40. HMR_2726, EC 2.3.1.21
   (7Z,10Z,13Z,16Z,19Z)-docosapentaenoyl-CoA + L-carnitine <-> (7Z,10Z,13Z,16Z,19Z)-docosapentaenoylcarnitine + CoA  (cytosol)
   Genes: CPT1B or CPT1A or ENSLAFG00000027232

41. HMR_2730, EC 2.3.1.21
   (4Z,7Z,10Z,13Z,16Z,19Z)-docosahexaenoyl-CoA + L-carnitine <-> CoA + docosahexaenoylcarnitine  (cytosol)
   Genes: CPT1B or CPT1A or ENSLAFG00000027232

42. Carnitine O-Palmitoyltransferase, EC 2.3.1.21
   (11Z,14Z,17Z)-eicosatrienoyl-CoA + L-carnitine <-> (11Z,14Z,17Z)-eicosatrienoylcarnitine + CoA  (cytosol)
   Genes: CPT1B or CPT1A or ENSLAFG00000027232

43. Carnitine O-Palmitoyltransferase, EC 2.3.1.21
   13,16,19-docosatrienoyl-CoA + L-carnitine <-> 13,16,19-docosatrienoylcarnitine + CoA  (cytosol)
   Genes: CPT1B or CPT1A or ENSLAFG00000027232

44. Carnitine O-Palmitoyltransferase, EC 2.3.1.21
   10,13,16,19-docosatetraenoyl-CoA + L-carnitine <-> 10,13,16,19-docosatetraenoylcarnitine + CoA  (cytosol)
   Genes: CPT1B or CPT1A or ENSLAFG00000027232

45. HMR_2742, EC 2.3.1.21
   CoA + linoleic-carnitine <-> L-carnitine + linoleoyl-CoA  (cytosol)
   Genes: CPT1B or CPT1A or ENSLAFG00000027232
   Evidence: PMID 1735445, 1988962, 2355017, 6361812, 7892212

46. HMR_2746, EC 2.3.1.21
   CoA + gamma-linolenoylcarnitine <-> gamma-linolenoyl-CoA + L-carnitine  (cytosol)
   Genes: CPT1B or CPT1A or ENSLAFG00000027232

47. HMR_2752, EC 2.3.1.21
   CoA + eicosatrienoylcarnitine <-> dihomo-gamma-linolenoyl-CoA + L-carnitine  (cytosol)
   Genes: CPT1B or CPT1A or ENSLAFG00000027232

48. HMR_2755, EC 2.3.1.21
   arachidonyl-carnitine + CoA <-> arachidonyl-CoA + L-carnitine  (cytosol)
   Genes: CPT1B or CPT1A or ENSLAFG00000027232
   Evidence: PMID 1735445, 1988962, 2355017, 6361812, 7892212

49. HMR_2759, EC 2.3.1.21
   (7Z,10Z,13Z,16Z)-docosatetraenoyl-CoA + L-carnitine <-> CoA + ocosatetraenoylcarnitine  (cytosol)
   Genes: CPT1B or CPT1A or ENSLAFG00000027232

50. HMR_2762, EC 2.3.1.21
   (4Z,7Z,10Z,13Z,16Z)-docosapentaenoyl-CoA + L-carnitine <-> (4Z,7Z,10Z,13Z,16Z)-docosapentaenoylcarnitine + CoA  (cytosol)
   Genes: CPT1B or CPT1A or ENSLAFG00000027232

51. Carnitine O-Palmitoyltransferase, EC 2.3.1.21
   (11Z,14Z)-eicosadienoyl-CoA + L-carnitine <-> CoA + eicosadienoylcarnitine  (cytosol)
   Genes: CPT1B or CPT1A or ENSLAFG00000027232

52. Carnitine O-Palmitoyltransferase, EC 2.3.1.21
   (13Z,16Z)-docosadienoyl-CoA + L-carnitine <-> (13Z,16Z)-docosadienoylcarnitine + CoA + H+  (cytosol)
   Genes: CPT1B or CPT1A or ENSLAFG00000027232

53. Carnitine O-Palmitoyltransferase, EC 2.3.1.21
   10,13,16-docosatrienoyl-CoA + L-carnitine <-> 10,13,16-docosatrienoylcarnitine + CoA  (cytosol)
   Genes: CPT1B or CPT1A or ENSLAFG00000027232

54. HMR_2877, EC 2.3.1.21
   12,15,18,21-tetracosatetraenoyl-CoA + L-carnitine <-> 12,15,18,21-tetracosatetraenoylcarnitine + CoA  (cytosol)
   Genes: CPT1B or CPT1A or ENSLAFG00000027232

55. HMR_3032, EC 2.3.1.21
   CoA + L-octanoylcarnitine <-> L-carnitine + octanoyl-CoA  (cytosol)
   Genes: CPT1B or CPT1A or ENSLAFG00000027232
   Evidence: PMID 1735445, 1988962, 2355017, 6361812, 7892212

56. HMR_3521
   4(R),8-dimethyl-nonanoyl-CoA + L-carnitine <-> 4,8-dimethylnonanoylcarnitine + CoA  (cytosol)

57. HMR_8419
   2(S),6-dimethyl-heptanoyl-CoA + L-carnitine <-> 2,6-dimethylheptanoyl-carnitine + CoA  (cytosol)

Subsystem: Carnitine shuttle (cytosolic)